Glycerophospholipid metabolism in Piscirickettsia salmonis LF 89 ATCC VR 1361
Subsystem of EMBL GEMs Piscirickettsia salmonis LF 89 ATCC VR 1361, a genome-scale metabolic model of Piscirickettsia salmonis LF 89 ATCC VR 1361. It holds 140 reactions and 15 genes.
The model file names no subsystems; reactions are grouped by the subsystem or pathway that their identifiers have in BiGG, VMH, KEGG or MetaCyc, so a group may be only a fragment of its pathway.

1. Acyl-(acyl carrier protein):phosphate acyltransferase (C12:0)
   Dodecanoyl-ACP (n-C12:0ACP) + H+ + Phosphate -> Acyl carrier protein + Dodecanoly-phosphate (n-C12:0)  (cytosol)
   Genes: WP_017376383.1 or (acpP [WP_016210413_1] and WP_017376383.1)

2. Acyl-phosphate:glycerol-3-phosphate acyltransferase (C12:0)
   Dodecanoly-phosphate (n-C12:0) + Glycerol 3-phosphate -> 1-dodecanoyl-sn-glycerol 3-phosphate + H+ + Phosphate  (cytosol)
   Genes: WP_017376031.1

3. 1-tetradecanoyl-sn-glycerol 3-phosphate O-acyltransferase (n-C12:0), EC 2.3.1.51
   1-dodecanoyl-sn-glycerol 3-phosphate + Dodecanoyl-ACP (n-C12:0ACP) -> Acyl carrier protein + 1,2-didodecanoyl-sn-glycerol 3-phosphate  (cytosol)
   Genes: WP_017378403.1

4. CDP-diacylglycerol synthetase (n-C12:0), EC 2.7.7.41
   CTP + H+ + 1,2-didodecanoyl-sn-glycerol 3-phosphate -> CDP-1,2-didodecanoylglycerol + Diphosphate  (cytosol)
   Genes: WP_080963646.1

5. Phosphatidylglycerol synthase (n-C12:0), EC 2.7.8.5
   CDP-1,2-didodecanoylglycerol + Glycerol 3-phosphate -> CMP + H+ + Phosphatidylglycerophosphate (didodecanoyl, n-C12:0)  (cytosol)
   Genes: pgsA [WP_016211684_1]

6. Phosphatidylserine syntase (n-C12:0), EC 2.7.8.8
   CDP-1,2-didodecanoylglycerol + L-Serine -> CMP + H+ + Phosphatidylserine (didodecanoyl, n-C12:0)  (cytosol)
   Genes: WP_017376847.1

7. Phosphatidylserine decarboxylase (n-C12:0), EC 4.1.1.65
   H+ + Phosphatidylserine (didodecanoyl, n-C12:0) -> CO2 + Phosphatidylethanolamine (didodecanoyl, n-C12:0)  (cytosol)
   Genes: WP_017378221.1

8. Phosphatidate phosphatase (n-C12:0)
   H2O + 1,2-didodecanoyl-sn-glycerol 3-phosphate -> 1,2-Diacyl-sn-glycerol (didodecanoyl, n-C12:0) + Phosphate  (cytosol)

9. Diacylglycerol kinase (n-C12:0)
   1,2-Diacyl-sn-glycerol (didodecanoyl, n-C12:0) + ATP -> ADP + H+ + 1,2-didodecanoyl-sn-glycerol 3-phosphate  (cytosol)
   Genes: WP_081000002.1

10. Acylphosphatase (C12:0)
   Dodecanoly-phosphate (n-C12:0) + H2O -> Dodecanoate (n-C12:0) + 2 H+ + Phosphate  (cytosol)
   Genes: WP_017378448.1

11. 2-acyl-glycerophospho-ethanolamine acyltransferase (n-C12:0)
   2-Acyl-sn-glycero-3-phosphoethanolamine (n-C12:0) + ATP + Dodecanoate (n-C12:0) -> AMP + Phosphatidylethanolamine (didodecanoyl, n-C12:0) + Diphosphate  (cytosol)
   Genes: WP_017376440.1

12. 2-acyl-glycerophospho-glycerol acyltransferase (n-C12:0)
   2-Acyl-sn-glycero-3-phosphoglycerol (n-C12:0) + ATP + Dodecanoate (n-C12:0) -> AMP + Phosphatidylglycerol (didodecanoyl, n-C12:0) + Diphosphate  (cytosol)
   Genes: WP_017376440.1

13. Acyl-(acyl carrier protein):phosphate acyltransferase (C14:0)
   H+ + Myristoyl-ACP (n-C14:0ACP) + Phosphate -> Acyl carrier protein + Tetradecanoyl-phosphate (n-C14:0)  (cytosol)
   Genes: WP_017376383.1 or (acpP [WP_016210413_1] and WP_017376383.1)

14. Acyl-phosphate:glycerol-3-phosphate acyltransferase (C14:0)
   Glycerol 3-phosphate + Tetradecanoyl-phosphate (n-C14:0) -> 1-tetradecanoyl-sn-glycerol 3-phosphate + H+ + Phosphate  (cytosol)
   Genes: WP_017376031.1

15. 1-tetradecanoyl-sn-glycerol 3-phosphate O-acyltransferase (n-C14:0), EC 2.3.1.51
   1-tetradecanoyl-sn-glycerol 3-phosphate + Myristoyl-ACP (n-C14:0ACP) -> Acyl carrier protein + 1,2-ditetradecanoyl-sn-glycerol 3-phosphate  (cytosol)
   Genes: WP_017378403.1

16. CDP-diacylglycerol synthetase (n-C14:0), EC 2.7.7.41
   CTP + H+ + 1,2-ditetradecanoyl-sn-glycerol 3-phosphate -> CDP-1,2-ditetradecanoylglycerol + Diphosphate  (cytosol)
   Genes: WP_080963646.1

17. Phosphatidylglycerol synthase (n-C14:0)
   CDP-1,2-ditetradecanoylglycerol + Glycerol 3-phosphate -> CMP + H+ + Phosphatidylglycerophosphate (ditetradecanoyl, n-C14:0)  (cytosol)
   Genes: pgsA [WP_016211684_1]

18. Phosphatidylserine syntase (n-C14:0)
   CDP-1,2-ditetradecanoylglycerol + L-Serine -> CMP + H+ + Phosphatidylserine (ditetradecanoyl, n-C14:0)  (cytosol)

19. Phosphatidylserine decarboxylase (n-C14:0)
   H+ + Phosphatidylserine (ditetradecanoyl, n-C14:0) -> CO2 + Phosphatidylethanolamine (ditetradecanoyl, n-C14:0)  (cytosol)
   Genes: WP_017378221.1

20. Phosphatidate phosphatase (n-C14:0)
   H2O + 1,2-ditetradecanoyl-sn-glycerol 3-phosphate -> 1,2-Diacyl-sn-glycerol (ditetradecanoyl, n-C14:0) + Phosphate  (cytosol)

21. Diacylglycerol kinase (n-C14:0)
   1,2-Diacyl-sn-glycerol (ditetradecanoyl, n-C14:0) + ATP -> ADP + H+ + 1,2-ditetradecanoyl-sn-glycerol 3-phosphate  (cytosol)
   Genes: WP_081000002.1

22. Acylphosphatase (C14:0)
   H2O + Tetradecanoyl-phosphate (n-C14:0) -> 2 H+ + Phosphate + Tetradecanoate (n-C14:0)  (cytosol)
   Genes: WP_017378448.1

23. 2-acyl-glycerophospho-ethanolamine acyltransferase (n-C14:0)
   2-Acyl-sn-glycero-3-phosphoethanolamine (n-C14:0) + ATP + Tetradecanoate (n-C14:0) -> AMP + Phosphatidylethanolamine (ditetradecanoyl, n-C14:0) + Diphosphate  (cytosol)
   Genes: WP_017376440.1

24. 2-acyl-glycerophospho-glycerol acyltransferase (n-C14:0)
   2-Acyl-sn-glycero-3-phosphoglycerol (n-C14:0) + ATP + Tetradecanoate (n-C14:0) -> AMP + Phosphatidylglycerol (ditetradecanoyl, n-C14:0) + Diphosphate  (cytosol)
   Genes: WP_017376440.1

25. Acyl-(acyl carrier protein):phosphate acyltransferase (C14:1)
   H+ + Phosphate + Cis-tetradec-7-enoyl-[acyl-carrier protein] (n-C14:1) -> Acyl carrier protein + Tetradecanoyl-phosphate (n-C14:1)  (cytosol)
   Genes: WP_017376383.1 or (acpP [WP_016210413_1] and WP_017376383.1)

26. Acyl-phosphate:glycerol-3-phosphate acyltransferase (C14:1)
   Glycerol 3-phosphate + Tetradecanoyl-phosphate (n-C14:1) -> 1-tetradec-7-enoyl-sn-glycerol 3-phosphate + H+ + Phosphate  (cytosol)
   Genes: WP_017376031.1

27. 1-tetradec-7-enoyl-sn-glycerol 3-phosphate O-acyltransferase (n-C14:1), EC 2.3.1.51
   1-tetradec-7-enoyl-sn-glycerol 3-phosphate + Cis-tetradec-7-enoyl-[acyl-carrier protein] (n-C14:1) -> Acyl carrier protein + 1,2-ditetradec-7-enoyl-sn-glycerol 3-phosphate  (cytosol)
   Genes: WP_017378403.1

28. CDP-diacylglycerol synthetase (n-C14:1), EC 2.7.7.41
   CTP + H+ + 1,2-ditetradec-7-enoyl-sn-glycerol 3-phosphate -> CDP-1,2-ditetradec-7-enoylglycerol + Diphosphate  (cytosol)
   Genes: WP_080963646.1

29. Phosphatidylglycerol synthase (n-C14:1)
   CDP-1,2-ditetradec-7-enoylglycerol + Glycerol 3-phosphate -> CMP + H+ + Phosphatidylglycerophosphate (ditetradec-7-enoyl, n-C14:1)  (cytosol)
   Genes: pgsA [WP_016211684_1]

30. Phosphatidylserine syntase (n-C14:1)
   CDP-1,2-ditetradec-7-enoylglycerol + L-Serine -> CMP + H+ + Phosphatidylserine (ditetradec-7-enoyl, n-C14:1)  (cytosol)

31. Phosphatidylserine decarboxylase (n-C14:1)
   H+ + Phosphatidylserine (ditetradec-7-enoyl, n-C14:1) -> CO2 + Phosphatidylethanolamine (ditetradec-7-enoyl, n-C14:1)  (cytosol)
   Genes: WP_017378221.1

32. Phosphatidate phosphatase (n-C14:1)
   H2O + 1,2-ditetradec-7-enoyl-sn-glycerol 3-phosphate -> 1,2-Diacyl-sn-glycerol (ditetradec-7-enoyl, n-C14:1) + Phosphate  (cytosol)

33. Diacylglycerol kinase (n-C14:1)
   1,2-Diacyl-sn-glycerol (ditetradec-7-enoyl, n-C14:1) + ATP -> ADP + H+ + 1,2-ditetradec-7-enoyl-sn-glycerol 3-phosphate  (cytosol)
   Genes: WP_081000002.1

34. Acylphosphatase (C14:1)
   H2O + Tetradecanoyl-phosphate (n-C14:1) -> 2 H+ + Phosphate + Tetradecenoate (n-C14:1)  (cytosol)
   Genes: WP_017378448.1

35. 2-acyl-glycerophospho-ethanolamine acyltransferase (n-C14:1)
   2-Acyl-sn-glycero-3-phosphoethanolamine (n-C14:1) + ATP + Tetradecenoate (n-C14:1) -> AMP + Phosphatidylethanolamine (ditetradec-7-enoyl, n-C14:1) + Diphosphate  (cytosol)
   Genes: WP_017376440.1

36. 2-acyl-glycerophospho-glycerol acyltransferase (n-C14:1)
   2-Acyl-sn-glycero-3-phosphoglycerol (n-C14:1) + ATP + Tetradecenoate (n-C14:1) -> AMP + Phosphatidylglycerol (ditetradec-7-enoyl, n-C14:1) + Diphosphate  (cytosol)
   Genes: WP_017376440.1

37. Acyl-(acyl carrier protein):phosphate acyltransferase (C16:0)
   H+ + Palmitoyl-ACP (n-C16:0ACP) + Phosphate -> Acyl carrier protein + Hexadecanoyl-phosphate (n-C16:0)  (cytosol)
   Genes: WP_017376383.1 or (acpP [WP_016210413_1] and WP_017376383.1)

38. Acyl-phosphate:glycerol-3-phosphate acyltransferase (C16:0)
   Glycerol 3-phosphate + Hexadecanoyl-phosphate (n-C16:0) -> 1-hexadecanoyl-sn-glycerol 3-phosphate + H+ + Phosphate  (cytosol)
   Genes: WP_017376031.1

39. 1-hexadecanoyl-sn-glycerol 3-phosphate O-acyltransferase (n-C16:0), EC 2.3.1.51
   1-hexadecanoyl-sn-glycerol 3-phosphate + Palmitoyl-ACP (n-C16:0ACP) -> Acyl carrier protein + 1,2-dihexadecanoyl-sn-glycerol 3-phosphate  (cytosol)
   Genes: WP_017378403.1

40. CDP-diacylglycerol synthetase (n-C16:0), EC 2.7.7.41
   CTP + H+ + 1,2-dihexadecanoyl-sn-glycerol 3-phosphate -> CDP-1,2-dihexadecanoylglycerol + Diphosphate  (cytosol)
   Genes: WP_080963646.1

41. CDPPT160
   CDP-1,2-dihexadecanoylglycerol + Myo-Inositol -> CMP + H+ + Phosphatidyl 1D myo inositol  (cytosol)

42. Phosphatidylglycerol synthase (n-C16:0), EC 2.7.8.5
   CDP-1,2-dihexadecanoylglycerol + Glycerol 3-phosphate -> CMP + H+ + Phosphatidylglycerophosphate (dihexadecanoyl, n-C16:0)  (cytosol)
   Genes: pgsA [WP_016211684_1]

43. Phosphatidylserine syntase (n-C16:0), EC 2.7.8.8
   CDP-1,2-dihexadecanoylglycerol + L-Serine -> CMP + H+ + Phosphatidylserine (dihexadecanoyl, n-C16:0)  (cytosol)
   Genes: WP_017376847.1

44. Phosphatidylserine decarboxylase (n-C16:0), EC 4.1.1.65
   H+ + Phosphatidylserine (dihexadecanoyl, n-C16:0) -> CO2 + Phosphatidylethanolamine (dihexadecanoyl, n-C16:0)  (cytosol)
   Genes: WP_017378221.1

45. Acylphosphatase (C16:0)
   H2O + Hexadecanoyl-phosphate (n-C16:0) -> 2 H+ + Hexadecanoate (n-C16:0) + Phosphate  (cytosol)
   Genes: WP_017378448.1

46. 2-acyl-glycerophospho-ethanolamine acyltransferase (n-C16:0), EC 2.3.1.40
   2-Acyl-sn-glycero-3-phosphoethanolamine (n-C16:0) + ATP + Hexadecanoate (n-C16:0) -> AMP + Phosphatidylethanolamine (dihexadecanoyl, n-C16:0) + Diphosphate  (cytosol)
   Genes: WP_017376440.1

47. 2-acyl-glycerophospho-glycerol acyltransferase (n-C16:0)
   2-Acyl-sn-glycero-3-phosphoglycerol (n-C16:0) + ATP + Hexadecanoate (n-C16:0) -> AMP + Phosphatidylglycerol (dihexadecanoyl, n-C16:0) + Diphosphate  (cytosol)
   Genes: WP_017376440.1

48. Acyl-(acyl carrier protein):phosphate acyltransferase (C16:1)
   H+ + Cis-hexadec-9-enoyl-[acyl-carrier protein] (n-C16:1) + Phosphate -> Acyl carrier protein + Hexadecanoyl-phosphate (n-C16:1)  (cytosol)
   Genes: WP_017376383.1 or (acpP [WP_016210413_1] and WP_017376383.1)

49. Acyl-phosphate:glycerol-3-phosphate acyltransferase (C16:1)
   Glycerol 3-phosphate + Hexadecanoyl-phosphate (n-C16:1) -> 1-hexadec-9-enoyl-sn-glycerol 3-phosphate + H+ + Phosphate  (cytosol)
   Genes: WP_017376031.1

50. 1-hexadec-7-enoyl-sn-glycerol 3-phosphate O-acyltransferase (n-C16:1), EC 2.3.1.51
   1-hexadec-9-enoyl-sn-glycerol 3-phosphate + Cis-hexadec-9-enoyl-[acyl-carrier protein] (n-C16:1) -> Acyl carrier protein + 1,2-dihexadec-9-enoyl-sn-glycerol 3-phosphate  (cytosol)
   Genes: WP_017378403.1

51. CDP-diacylglycerol synthetase (n-C16:1), EC 2.7.7.41
   CTP + H+ + 1,2-dihexadec-9-enoyl-sn-glycerol 3-phosphate -> CDP-1,2-dihexadec-9-enoylglycerol + Diphosphate  (cytosol)
   Genes: WP_080963646.1

52. Phosphatidylglycerol synthase (n-C16:1), EC 2.7.8.5
   CDP-1,2-dihexadec-9-enoylglycerol + Glycerol 3-phosphate -> CMP + H+ + Phosphatidylglycerophosphate (dihexadec-9-enoyl, n-C16:1)  (cytosol)
   Genes: pgsA [WP_016211684_1]

53. Phosphatidylserine syntase (n-C16:1), EC 2.7.8.8
   CDP-1,2-dihexadec-9-enoylglycerol + L-Serine -> CMP + H+ + Phosphatidylserine (dihexadec-9-enoyl, n-C16:1)  (cytosol)
   Genes: WP_017376847.1

54. Phosphatidylserine decarboxylase (n-C16:1), EC 4.1.1.65
   H+ + Phosphatidylserine (dihexadec-9-enoyl, n-C16:1) -> CO2 + Phosphatidylethanolamine (dihexadec-9enoyl, n-C16:1)  (cytosol)
   Genes: WP_017378221.1

55. Phosphatidate phosphatase (n-C16:1)
   H2O + 1,2-dihexadec-9-enoyl-sn-glycerol 3-phosphate -> 1,2-Diacyl-sn-glycerol (dihexadec-9-enoyl, n-C16:1) + Phosphate  (cytosol)

56. Diacylglycerol kinase (n-C16:1)
   1,2-Diacyl-sn-glycerol (dihexadec-9-enoyl, n-C16:1) + ATP -> ADP + H+ + 1,2-dihexadec-9-enoyl-sn-glycerol 3-phosphate  (cytosol)
   Genes: WP_081000002.1

57. Acylphosphatase (C16:1)
   H2O + Hexadecanoyl-phosphate (n-C16:1) -> 2 H+ + Hexadecenoate (n-C16:1) + Phosphate  (cytosol)
   Genes: WP_017378448.1

58. 2-acyl-glycerophospho-ethanolamine acyltransferase (n-C16:1)
   2-Acyl-sn-glycero-3-phosphoethanolamine (n-C16:1) + ATP + Hexadecenoate (n-C16:1) -> AMP + Phosphatidylethanolamine (dihexadec-9enoyl, n-C16:1) + Diphosphate  (cytosol)
   Genes: WP_017376440.1

59. 2-acyl-glycerophospho-glycerol acyltransferase (n-C16:1)
   2-Acyl-sn-glycero-3-phosphoglycerol (n-C16:1) + ATP + Hexadecenoate (n-C16:1) -> AMP + Phosphatidylglycerol (dihexadec-9-enoyl, n-C16:1) + Diphosphate  (cytosol)
   Genes: WP_017376440.1

60. Acyl-(acyl carrier protein):phosphate acyltransferase (C18:0)
   H+ + Octadecanoyl-ACP (n-C18:0ACP) + Phosphate -> Acyl carrier protein + Octadecanoyl-phosphate (n-C18:0)  (cytosol)
   Genes: WP_017376383.1 or (acpP [WP_016210413_1] and WP_017376383.1)

61. Acyl-phosphate:glycerol-3-phosphate acyltransferase (C18:0)
   Glycerol 3-phosphate + Octadecanoyl-phosphate (n-C18:0) -> 1-octadecanoyl-sn-glycerol 3-phosphate + H+ + Phosphate  (cytosol)
   Genes: WP_017376031.1

62. 1-octadecanoyl-sn-glycerol 3-phosphate O-acyltransferase (n-C18:0), EC 2.3.1.51
   1-octadecanoyl-sn-glycerol 3-phosphate + Octadecanoyl-ACP (n-C18:0ACP) -> Acyl carrier protein + 1,2-dioctadecanoyl-sn-glycerol 3-phosphate  (cytosol)
   Genes: WP_017378403.1

63. CDP-diacylglycerol synthetase (n-C18:0), EC 2.7.7.41
   CTP + H+ + 1,2-dioctadecanoyl-sn-glycerol 3-phosphate -> CDP-1,2-dioctadecanoylglycerol + Diphosphate  (cytosol)
   Genes: WP_080963646.1

64. Phosphatidylglycerol synthase (n-C18:0), EC 2.7.8.5
   CDP-1,2-dioctadecanoylglycerol + Glycerol 3-phosphate -> CMP + H+ + Phosphatidylglycerophosphate (dioctadecanoyl, n-C18:0)  (cytosol)
   Genes: pgsA [WP_016211684_1]

65. Phosphatidylserine syntase (n-C18:0), EC 2.7.8.8
   CDP-1,2-dioctadecanoylglycerol + L-Serine -> CMP + H+ + Phosphatidylserine (dioctadecanoyl, n-C18:0)  (cytosol)
   Genes: WP_017376847.1

66. Phosphatidylserine decarboxylase (n-C18:0), EC 4.1.1.65
   H+ + Phosphatidylserine (dioctadecanoyl, n-C18:0) -> CO2 + Phosphatidylethanolamine (dioctadecanoyl, n-C18:0)  (cytosol)
   Genes: WP_017378221.1

67. Phosphatidate phosphatase (n-C18:0)
   H2O + 1,2-dioctadecanoyl-sn-glycerol 3-phosphate -> 1,2-Diacyl-sn-glycerol (dioctadecanoyl, n-C18:0) + Phosphate  (cytosol)

68. Diacylglycerol kinase (n-C18:0)
   1,2-Diacyl-sn-glycerol (dioctadecanoyl, n-C18:0) + ATP -> ADP + H+ + 1,2-dioctadecanoyl-sn-glycerol 3-phosphate  (cytosol)
   Genes: WP_081000002.1

69. Acylphosphatase (C18:0)
   H2O + Octadecanoyl-phosphate (n-C18:0) -> 2 H+ + Octadecanoate (n-C18:0) + Phosphate  (cytosol)
   Genes: WP_017378448.1

70. 2-acyl-glycerophospho-ethanolamine acyltransferase (n-C18:0), EC 2.3.1.40
   2-Acyl-sn-glycero-3-phosphoethanolamine (n-C18:0) + ATP + Octadecanoate (n-C18:0) -> AMP + Phosphatidylethanolamine (dioctadecanoyl, n-C18:0) + Diphosphate  (cytosol)
   Genes: WP_017376440.1

71. 2-acyl-glycerophospho-glycerol acyltransferase (n-C18:0)
   2-Acyl-sn-glycero-3-phosphoglycerol (n-C18:0) + ATP + Octadecanoate (n-C18:0) -> AMP + Phosphatidylglycerol (dioctadecanoyl, n-C18:0) + Diphosphate  (cytosol)
   Genes: WP_017376440.1

72. Acyl-(acyl carrier protein):phosphate acyltransferase (C18:1)
   H+ + Cis-octadec-11-enoyl-[acyl-carrier protein] (n-C18:1) + Phosphate -> Acyl carrier protein + Octadecanoyl-phosphate (n-C18:1)  (cytosol)
   Genes: WP_017376383.1 or (acpP [WP_016210413_1] and WP_017376383.1)

73. Acyl-phosphate:glycerol-3-phosphate acyltransferase (C18:1)
   Glycerol 3-phosphate + Octadecanoyl-phosphate (n-C18:1) -> 1-octadec-11-enoyl-sn-glycerol 3-phosphate + H+ + Phosphate  (cytosol)
   Genes: WP_017376031.1

74. 1-octadec-7-enoyl-sn-glycerol 3-phosphate O-acyltransferase (n-C18:1), EC 2.3.1.51
   1-octadec-11-enoyl-sn-glycerol 3-phosphate + Cis-octadec-11-enoyl-[acyl-carrier protein] (n-C18:1) -> Acyl carrier protein + 1,2-dioctadec-11-enoyl-sn-glycerol 3-phosphate  (cytosol)
   Genes: WP_017378403.1

75. CDP-diacylglycerol synthetase (n-C18:1), EC 2.7.7.41
   CTP + H+ + 1,2-dioctadec-11-enoyl-sn-glycerol 3-phosphate -> CDP-1,2-dioctadec-11-enoylglycerol + Diphosphate  (cytosol)
   Genes: WP_080963646.1

76. Phosphatidylglycerol synthase (n-C18:1), EC 2.7.8.5
   CDP-1,2-dioctadec-11-enoylglycerol + Glycerol 3-phosphate -> CMP + H+ + Phosphatidylglycerophosphate (dioctadec-11-enoyl, n-C18:1)  (cytosol)
   Genes: pgsA [WP_016211684_1]

77. Phosphatidylserine syntase (n-C18:1), EC 2.7.8.8
   CDP-1,2-dioctadec-11-enoylglycerol + L-Serine -> CMP + H+ + Phosphatidylserine (dioctadec-11-enoyl, n-C18:1)  (cytosol)
   Genes: WP_017376847.1

78. Phosphatidylserine decarboxylase (n-C18:1), EC 4.1.1.65
   H+ + Phosphatidylserine (dioctadec-11-enoyl, n-C18:1) -> CO2 + Phosphatidylethanolamine (dioctadec-11-enoyl, n-C18:1)  (cytosol)
   Genes: WP_017378221.1

79. Acylphosphatase (C18:1)
   H2O + Octadecanoyl-phosphate (n-C18:1) -> 2 H+ + Octadecenoate (n-C18:1) + Phosphate  (cytosol)
   Genes: WP_017378448.1

80. 2-acyl-glycerophospho-ethanolamine acyltransferase (n-C18:1)
   2-Acyl-sn-glycero-3-phosphoethanolamine (n-C18:1) + ATP + Octadecenoate (n-C18:1) -> AMP + Phosphatidylethanolamine (dioctadec-11-enoyl, n-C18:1) + Diphosphate  (cytosol)
   Genes: WP_017376440.1

81. 2-acyl-glycerophospho-glycerol acyltransferase (n-C18:1)
   2-Acyl-sn-glycero-3-phosphoglycerol (n-C18:1) + ATP + Octadecenoate (n-C18:1) -> AMP + Phosphatidylglycerol (dioctadec-11-enoyl, n-C18:1) + Diphosphate  (cytosol)
   Genes: WP_017376440.1

82. Diacylglycerol kinase (n-C16:0), EC 2.7.1.107
   1,2-Diacyl-sn-glycerol (dihexadecanoyl, n-C16:0) + ATP -> ADP + H+ + 1,2-dihexadecanoyl-sn-glycerol 3-phosphate  (cytosol)
   Genes: WP_081000002.1

83. Glycerol-3-phosphate dehydrogenase (NADP), EC 1.1.1.94
   Dihydroxyacetone phosphate + H+ + NADPH -> Glycerol 3-phosphate + NADP+  (cytosol)
   Genes: WP_017376131.1

84. Lysophospholipase L2 (2-acylglycerophosphotidate, n-C12:0), EC 3.1.1.5
   2-dodecanoyl-sn-glycerol 3-phosphate + H2O -> Dodecanoate (n-C12:0) + Glycerol 3-phosphate + 2 H+  (cytosol)

85. Lysophospholipase L2 (2-acylglycerophosphotidate, n-C14:0), EC 3.1.1.5
   2-tetradecanoyl-sn-glycerol 3-phosphate + H2O -> Glycerol 3-phosphate + 2 H+ + Tetradecanoate (n-C14:0)  (cytosol)

86. Lysophospholipase L2 (2-acylglycerophosphotidate, n-C14:1), EC 3.1.1.5
   2-tetradec-7-enoyl-sn-glycerol 3-phosphate + H2O -> Glycerol 3-phosphate + 2 H+ + Tetradecenoate (n-C14:1)  (cytosol)

87. Lysophospholipase L2 (2-acylglycerophosphotidate, n-C16:0), EC 3.1.1.5
   2-hexadecanoyl-sn-glycerol 3-phosphate + H2O -> Glycerol 3-phosphate + 2 H+ + Hexadecanoate (n-C16:0)  (cytosol)

88. Lysophospholipase L2 (2-acylglycerophosphotidate, n-C16:1)
   2-hexadec-9-enoyl-sn-glycerol 3-phosphate + H2O -> Glycerol 3-phosphate + 2 H+ + Hexadecenoate (n-C16:1)  (cytosol)

89. Lysophospholipase L2 (2-acylglycerophosphotidate, n-C18:0), EC 3.1.1.5
   2-octadecanoyl-sn-glycerol 3-phosphate + H2O -> Glycerol 3-phosphate + 2 H+ + Octadecanoate (n-C18:0)  (cytosol)

90. Lysophospholipase L2 (2-acylglycerophosphotidate, n-C18:1)
   2-octadec-11-enoyl-sn-glycerol 3-phosphate + H2O -> Glycerol 3-phosphate + 2 H+ + Octadecenoate (n-C18:1)  (cytosol)

91. Lysophospholipase L2 (2-acylglycerophosphoethanolamine, n-C16:1)
   2-Acyl-sn-glycero-3-phosphoethanolamine (n-C16:1) + H2O -> Sn-Glycero-3-phosphoethanolamine + H+ + Hexadecenoate (n-C16:1)  (cytosol)

92. Glycerophosphodiester phosphodiesterase (Glycerophosphoethanolamine), EC 3.1.4.46
   Sn-Glycero-3-phosphoethanolamine + H2O -> Ethanolamine + Glycerol 3-phosphate + H+  (cytosol)
   Genes: WP_017376469.1 or WP_017378072.1

93. Lysophospholipase L2 (2-acylglycerophosphoglycerol, n-C12:0)
   2-Acyl-sn-glycero-3-phosphoglycerol (n-C12:0) + H2O -> Dodecanoate (n-C12:0) + Glycerophosphoglycerol + H+  (cytosol)

94. Glycerophosphodiester phosphodiesterase (Glycerophosphoglycerol), EC 3.1.4.46
   Glycerophosphoglycerol + H2O -> Glycerol + Glycerol 3-phosphate + H+  (cytosol)
   Genes: WP_017376469.1 or WP_017378072.1

95. Lysophospholipase L2 (2-acylglycerophosphoglycerol, n-C14:0)
   2-Acyl-sn-glycero-3-phosphoglycerol (n-C14:0) + H2O -> Glycerophosphoglycerol + H+ + Tetradecanoate (n-C14:0)  (cytosol)

96. Lysophospholipase L2 (2-acylglycerophosphoglycerol, n-C14:1)
   2-Acyl-sn-glycero-3-phosphoglycerol (n-C14:1) + H2O -> Glycerophosphoglycerol + H+ + Tetradecenoate (n-C14:1)  (cytosol)

97. Lysophospholipase L2 (2-acylglycerophosphoglycerol, n-C16:0)
   2-Acyl-sn-glycero-3-phosphoglycerol (n-C16:0) + H2O -> Glycerophosphoglycerol + H+ + Hexadecanoate (n-C16:0)  (cytosol)

98. Lysophospholipase L2 (2-acylglycerophosphoglycerol, n-C16:1)
   2-Acyl-sn-glycero-3-phosphoglycerol (n-C16:1) + H2O -> Glycerophosphoglycerol + H+ + Hexadecenoate (n-C16:1)  (cytosol)

99. Lysophospholipase L2 (2-acylglycerophosphoglycerol, n-C18:0)
   2-Acyl-sn-glycero-3-phosphoglycerol (n-C18:0) + H2O -> Glycerophosphoglycerol + H+ + Octadecanoate (n-C18:0)  (cytosol)

100. Lysophospholipase L2 (2-acylglycerophosphoglycerol, n-C18:1)
   2-Acyl-sn-glycero-3-phosphoglycerol (n-C18:1) + H2O -> Glycerophosphoglycerol + H+ + Octadecenoate (n-C18:1)  (cytosol)

101. Phosphatidylglycerol phosphate phosphatase (periplasm, n-C14:0), EC 3.1.3.27
   H2O + Phosphatidylglycerophosphate (didodecanoyl, n-C12:0) -> Phosphatidylglycerol (didodecanoyl, n-C12:0) + Phosphate  (periplasm)

102. Phospholipase A1 (phosphatidylglycerol, n-C12:0) (periplasm)
   H2O + Phosphatidylglycerol (didodecanoyl, n-C12:0) -> 2-Acyl-sn-glycero-3-phosphoglycerol (n-C12:0) + Dodecanoate (n-C12:0) + H+  (periplasm)
   Genes: WP_017377609.1

103. Phosphatidylglycerol phosphate phosphatase (periplasm, n-C14:0)
   H2O + Phosphatidylglycerophosphate (ditetradecanoyl, n-C14:0) -> Phosphatidylglycerol (ditetradecanoyl, n-C14:0) + Phosphate  (periplasm)

104. Phospholipase A1 (phosphatidylglycerol, n-C14:0) (periplasm)
   H2O + Phosphatidylglycerol (ditetradecanoyl, n-C14:0) -> 2-Acyl-sn-glycero-3-phosphoglycerol (n-C14:0) + H+ + Tetradecanoate (n-C14:0)  (periplasm)
   Genes: WP_017377609.1

105. Phosphatidylglycerol phosphate phosphatase (periplasm, n-C14:1)
   H2O + Phosphatidylglycerophosphate (ditetradec-7-enoyl, n-C14:1) -> Phosphatidylglycerol (ditetradec-7-enoyl, n-C14:1) + Phosphate  (periplasm)

106. Phospholipase A1 (phosphatidylglycerol, n-C14:1) (periplasm)
   H2O + Phosphatidylglycerol (ditetradec-7-enoyl, n-C14:1) -> 2-Acyl-sn-glycero-3-phosphoglycerol (n-C14:1) + H+ + Tetradecenoate (n-C14:1)  (periplasm)
   Genes: WP_017377609.1

107. Phosphatidylglycerol phosphate phosphatase (periplasm, n-C16:0), EC 3.1.3.27
   H2O + Phosphatidylglycerophosphate (dihexadecanoyl, n-C16:0) -> Phosphatidylglycerol (dihexadecanoyl, n-C16:0) + Phosphate  (periplasm)

108. Phospholipase A1 (phosphatidylglycerol, n-C16:0) (periplasm)
   H2O + Phosphatidylglycerol (dihexadecanoyl, n-C16:0) -> 2-Acyl-sn-glycero-3-phosphoglycerol (n-C16:0) + H+ + Hexadecanoate (n-C16:0)  (periplasm)
   Genes: WP_017377609.1

109. Phosphatidylglycerol phosphate phosphatase (periplasm, n-C16:1), EC 3.1.3.27
   H2O + Phosphatidylglycerophosphate (dihexadec-9-enoyl, n-C16:1) -> Phosphatidylglycerol (dihexadec-9-enoyl, n-C16:1) + Phosphate  (periplasm)

110. Phospholipase A1 (phosphatidylglycerol, n-C16:1) (periplasm)
   H2O + Phosphatidylglycerol (dihexadec-9-enoyl, n-C16:1) -> 2-Acyl-sn-glycero-3-phosphoglycerol (n-C16:1) + H+ + Hexadecenoate (n-C16:1)  (periplasm)
   Genes: WP_017377609.1

111. Phosphatidylglycerol phosphate phosphatase (periplasm, n-C18:0), EC 3.1.3.27
   H2O + Phosphatidylglycerophosphate (dioctadecanoyl, n-C18:0) -> Phosphatidylglycerol (dioctadecanoyl, n-C18:0) + Phosphate  (periplasm)

112. Phospholipase A1 (phosphatidylglycerol, n-C18:0) (periplasm)
   H2O + Phosphatidylglycerol (dioctadecanoyl, n-C18:0) -> 2-Acyl-sn-glycero-3-phosphoglycerol (n-C18:0) + H+ + Octadecanoate (n-C18:0)  (periplasm)
   Genes: WP_017377609.1

113. Phosphatidylglycerol phosphate phosphatase (periplasm, n-C18:1), EC 3.1.3.27
   H2O + Phosphatidylglycerophosphate (dioctadec-11-enoyl, n-C18:1) -> Phosphatidylglycerol (dioctadec-11-enoyl, n-C18:1) + Phosphate  (periplasm)

114. Phospholipase A1 (phosphatidylglycerol, n-C18:1) (periplasm)
   H2O + Phosphatidylglycerol (dioctadec-11-enoyl, n-C18:1) -> 2-Acyl-sn-glycero-3-phosphoglycerol (n-C18:1) + H+ + Octadecenoate (n-C18:1)  (periplasm)
   Genes: WP_017377609.1

115. Phospholipase A1 (phosphatidate, n-C12:0) (periplasm), EC 3.1.1.32
   H2O + 1,2-didodecanoyl-sn-glycerol 3-phosphate -> 2-dodecanoyl-sn-glycerol 3-phosphate + Dodecanoate (n-C12:0)  (periplasm)
   Genes: WP_017377609.1

116. Phospholipase A1 (phosphatidate, n-C14:0) (periplasm), EC 3.1.1.32
   H2O + 1,2-ditetradecanoyl-sn-glycerol 3-phosphate -> 2-tetradecanoyl-sn-glycerol 3-phosphate + Tetradecanoate (n-C14:0)  (periplasm)
   Genes: WP_017377609.1

117. Phospholipase A1 (phosphatidate, n-C14:1) (periplasm), EC 3.1.1.32
   H2O + 1,2-ditetradec-7-enoyl-sn-glycerol 3-phosphate -> 2-tetradec-7-enoyl-sn-glycerol 3-phosphate + Tetradecenoate (n-C14:1)  (periplasm)
   Genes: WP_017377609.1

118. Phospholipase A1 (phosphatidate, n-C16:0) (periplasm), EC 3.1.1.32
   H2O + 1,2-dihexadecanoyl-sn-glycerol 3-phosphate -> 2-hexadecanoyl-sn-glycerol 3-phosphate + Hexadecanoate (n-C16:0)  (periplasm)
   Genes: WP_017377609.1

119. Phospholipase A1 (phosphatidate, n-C16:1) (periplasm)
   H2O + 1,2-dihexadec-9-enoyl-sn-glycerol 3-phosphate -> 2-hexadec-9-enoyl-sn-glycerol 3-phosphate + Hexadecenoate (n-C16:1)  (periplasm)
   Genes: WP_017377609.1

120. Phospholipase A1 (phosphatidate, n-C18:0) (periplasm), EC 3.1.1.32
   H2O + 1,2-dioctadecanoyl-sn-glycerol 3-phosphate -> 2-octadecanoyl-sn-glycerol 3-phosphate + Octadecanoate (n-C18:0)  (periplasm)
   Genes: WP_017377609.1

121. Phospholipase A1 (phosphatidate, n-C18:1) (periplasm)
   H2O + 1,2-dioctadec-11-enoyl-sn-glycerol 3-phosphate -> 2-octadec-11-enoyl-sn-glycerol 3-phosphate + Octadecenoate (n-C18:1)  (periplasm)
   Genes: WP_017377609.1

122. Phospholipase A1 (phosphatidylethanolamine, n-C12:0) (periplasm)
   H2O + Phosphatidylethanolamine (didodecanoyl, n-C12:0) -> 2-Acyl-sn-glycero-3-phosphoethanolamine (n-C12:0) + Dodecanoate (n-C12:0) + H+  (periplasm)
   Genes: WP_017377609.1

123. Phospholipase A1 (phosphatidylethanolamine, n-C14:0) (periplasm)
   H2O + Phosphatidylethanolamine (ditetradecanoyl, n-C14:0) -> 2-Acyl-sn-glycero-3-phosphoethanolamine (n-C14:0) + H+ + Tetradecanoate (n-C14:0)  (periplasm)
   Genes: WP_017377609.1

124. Phospholipase A1 (phosphatidylethanolamine, n-C14:1) (periplasm)
   H2O + Phosphatidylethanolamine (ditetradec-7-enoyl, n-C14:1) -> 2-Acyl-sn-glycero-3-phosphoethanolamine (n-C14:1) + H+ + Tetradecenoate (n-C14:1)  (periplasm)
   Genes: WP_017377609.1

125. Phospholipase A1 (phosphatidylethanolamine, n-C16:0) (periplasm), EC 3.1.1.32
   H2O + Phosphatidylethanolamine (dihexadecanoyl, n-C16:0) -> 2-Acyl-sn-glycero-3-phosphoethanolamine (n-C16:0) + H+ + Hexadecanoate (n-C16:0)  (periplasm)
   Genes: WP_017377609.1

126. Phospholipase A1 (phosphatidylethanolamine, n-C16:1) (periplasm)
   H2O + Phosphatidylethanolamine (dihexadec-9enoyl, n-C16:1) -> 2-Acyl-sn-glycero-3-phosphoethanolamine (n-C16:1) + H+ + Hexadecenoate (n-C16:1)  (periplasm)
   Genes: WP_017377609.1

127. Phospholipase A1 (phosphatidylethanolamine, n-C18:0) (periplasm), EC 3.1.1.32
   H2O + Phosphatidylethanolamine (dioctadecanoyl, n-C18:0) -> 2-Acyl-sn-glycero-3-phosphoethanolamine (n-C18:0) + H+ + Octadecanoate (n-C18:0)  (periplasm)
   Genes: WP_017377609.1

128. Phospholipase A1 (phosphatidylethanolamine, n-C18:1) (periplasm)
   H2O + Phosphatidylethanolamine (dioctadec-11-enoyl, n-C18:1) -> 2-Acyl-sn-glycero-3-phosphoethanolamine (n-C18:1) + H+ + Octadecenoate (n-C18:1)  (periplasm)
   Genes: WP_017377609.1

129. Phospholipase A2 (phosphatidylethanolamine, n-C12:0) (periplasm)
   H2O + Phosphatidylethanolamine (didodecanoyl, n-C12:0) -> 1-Acyl-sn-glycero-3-phosphoethanolamine (n-C12:0) + Dodecanoate (n-C12:0) + H+  (periplasm)
   Genes: WP_017377609.1

130. Lysophospholipase L1 (2-acylglycerophosphoethanolamine, n-C12:0) (periplasm)
   1-Acyl-sn-glycero-3-phosphoethanolamine (n-C12:0) + H2O -> Dodecanoate (n-C12:0) + Sn-Glycero-3-phosphoethanolamine + H+  (periplasm)

131. Phospholipase A2 (phosphatidylethanolamine, n-C14:0) (periplasm)
   H2O + Phosphatidylethanolamine (ditetradecanoyl, n-C14:0) -> 1-Acyl-sn-glycero-3-phosphoethanolamine (n-C14:0) + H+ + Tetradecanoate (n-C14:0)  (periplasm)
   Genes: WP_017377609.1

132. Lysophospholipase L1 (2-acylglycerophosphoethanolamine, n-C14:0) (periplasm)
   1-Acyl-sn-glycero-3-phosphoethanolamine (n-C14:0) + H2O -> Sn-Glycero-3-phosphoethanolamine + H+ + Tetradecanoate (n-C14:0)  (periplasm)

133. Phospholipase A2 (phosphatidylethanolamine, n-C14:1) (periplasm)
   H2O + Phosphatidylethanolamine (ditetradec-7-enoyl, n-C14:1) -> 1-Acyl-sn-glycero-3-phosphoethanolamine (n-C14:1) + H+ + Tetradecenoate (n-C14:1)  (periplasm)
   Genes: WP_017377609.1

134. Lysophospholipase L1 (2-acylglycerophosphoethanolamine, n-C14:1) (periplasm)
   1-Acyl-sn-glycero-3-phosphoethanolamine (n-C14:1) + H2O -> Sn-Glycero-3-phosphoethanolamine + H+ + Tetradecenoate (n-C14:1)  (periplasm)

135. Phospholipase A2 (phosphatidylethanolamine, n-C16:0) (periplasm)
   H2O + Phosphatidylethanolamine (dihexadecanoyl, n-C16:0) -> 1-Acyl-sn-glycero-3-phosphoethanolamine (n-C16:0) + H+ + Hexadecanoate (n-C16:0)  (periplasm)
   Genes: WP_017377609.1

136. Lysophospholipase L1 (2-acylglycerophosphoethanolamine, n-C16:0) (periplasm)
   1-Acyl-sn-glycero-3-phosphoethanolamine (n-C16:0) + H2O -> Sn-Glycero-3-phosphoethanolamine + H+ + Hexadecanoate (n-C16:0)  (periplasm)

137. Phospholipase A2 (phosphatidylethanolamine, n-C18:0) (periplasm)
   H2O + Phosphatidylethanolamine (dioctadecanoyl, n-C18:0) -> 1-Acyl-sn-glycero-3-phosphoethanolamine (n-C18:0) + H+ + Octadecanoate (n-C18:0)  (periplasm)
   Genes: WP_017377609.1

138. Lysophospholipase L1 (2-acylglycerophosphoethanolamine, n-C18:0) (periplasm)
   1-Acyl-sn-glycero-3-phosphoethanolamine (n-C18:0) + H2O -> Sn-Glycero-3-phosphoethanolamine + H+ + Octadecanoate (n-C18:0)  (periplasm)

139. Phospholipase A2 (phosphatidylethanolamine, n-C18:1) (periplasm)
   H2O + Phosphatidylethanolamine (dioctadec-11-enoyl, n-C18:1) -> 1-Acyl-sn-glycero-3-phosphoethanolamine (n-C18:1) + H+ + Octadecenoate (n-C18:1)  (periplasm)
   Genes: WP_017377609.1

140. Lysophospholipase L1 (2-acylglycerophosphoethanolamine, n-C18:1) (periplasm)
   1-Acyl-sn-glycero-3-phosphoethanolamine (n-C18:1) + H2O -> Sn-Glycero-3-phosphoethanolamine + H+ + Octadecenoate (n-C18:1)  (periplasm)

Genes: WP_017376440.1, WP_017376383.1, acpP, WP_017378403.1, WP_017376031.1, WP_017378448.1, WP_081000002.1, WP_080963646.1, WP_017376131.1, WP_017376469.1, WP_017378072.1, pgsA, WP_017377609.1, WP_017378221.1, WP_017376847.1